# Fatty acid degradation - Protaetiibacter sp. SSC-01
KEGG pathway proa00071
Organism: Protaetiibacter sp. SSC-01 (Prokaryotes > Bacteria > Actinomycetota > Protaetiibacter)
Projected from a reference pathway through KEGG orthologs, so not all of it need apply to this organism.
Only part of this genome's gene assignments is listed here.
Class: Metabolism > Lipid metabolism

Reactions:
3-Oxopalmitoyl-CoA <=> Tetradecanoyl-CoA + Acetyl-CoA. Tetradecanoyl-CoA + Acetyl-CoA <=> CoA + 3-Oxopalmitoyl-CoA (R03991, EC 2.3.1.16). Catalysed by acetyl-CoA acyltransferase: H4J02_07745.
3-Oxotetradecanoyl-CoA <=> Lauroyl-CoA + Acetyl-CoA. Lauroyl-CoA + Acetyl-CoA <=> CoA + 3-Oxotetradecanoyl-CoA (R03858, EC 2.3.1.16). Catalysed by acetyl-CoA acyltransferase: H4J02_07745.
3-Oxododecanoyl-CoA <=> Decanoyl-CoA + Acetyl-CoA. Decanoyl-CoA + Acetyl-CoA <=> CoA + 3-Oxododecanoyl-CoA (R04742, EC 2.3.1.16). Catalysed by acetyl-CoA acyltransferase: H4J02_07745.
3-Oxodecanoyl-CoA <=> Octanoyl-CoA + Acetyl-CoA. Octanoyl-CoA + Acetyl-CoA <=> CoA + 3-Oxodecanoyl-CoA (R03778, EC 2.3.1.16). Catalysed by acetyl-CoA acyltransferase: H4J02_07745.
3-Oxooctanoyl-CoA <=> Hexanoyl-CoA + Acetyl-CoA. Hexanoyl-CoA + Acetyl-CoA <=> CoA + 3-Oxooctanoyl-CoA (R04747, EC 2.3.1.16). Catalysed by acetyl-CoA acyltransferase: H4J02_07745.
3-Oxohexanoyl-CoA <=> Butanoyl-CoA + Acetyl-CoA. Acetyl-CoA + Butanoyl-CoA <=> CoA + 3-Oxohexanoyl-CoA (R01177, EC 2.3.1.16). Catalysed by acetyl-CoA acyltransferase: H4J02_07745.
Acetoacetyl-CoA <=> Acetyl-CoA. 2 Acetyl-CoA <=> CoA + Acetoacetyl-CoA (R00238, EC 2.3.1.16). Catalysed by acetyl-CoA acyltransferase: H4J02_07745.
Hexadecanoic acid <=> Palmitoyl-CoA. ATP + Hexadecanoic acid + CoA <=> AMP + Palmitoyl-CoA + Diphosphate (R01280, EC 6.2.1.3). Catalysed by long-chain-fatty-acid---CoA ligase: H4J02_08250.
Aldehyde <=> Fatty acid. Aldehyde + NAD+ + H2O <=> Fatty acid + NADH + H+ (R00631, EC 1.2.1.3). Catalysed by aldehyde dehydrogenase (NAD+): H4J02_06205.

Modules complete in this genome:
beta-Oxidation, acyl-CoA synthesis (M00086)
